Pathway: Lysine degradation - Corynebacterium kalinowskii
KEGG pathway ckw00310
Organism: Corynebacterium kalinowskii (Prokaryotes > Bacteria > Actinomycetota > Corynebacterium)
Projected from a reference pathway through KEGG orthologs, so not all of it need apply to this organism.
Class: Metabolism > Amino acid metabolism

Reactions:
  5-Oxopentanoate <=> Glutarate. 5-Oxopentanoate + NAD+ + H2O <=> Glutarate + NADH + H+ (R02401, EC 1.2.1.20). Catalysed by succinate-semialdehyde dehydrogenase / glutarate-semialdehyde dehydrogenase: gabD1 (CKALI_11650), gabD2 (CKALI_12055).
  Glutaryl-CoA => Crotonoyl-CoA. Glutaryl-CoA + Electron-transferring flavoprotein <=> Crotonoyl-CoA + Reduced electron-transferring flavoprotein + CO2 (R02488, EC 1.3.8.6). Catalysed by glutaryl-CoA dehydrogenase: mmgC (CKALI_01250).
  Crotonoyl-CoA => (S)-3-Hydroxybutanoyl-CoA. (S)-3-Hydroxybutanoyl-CoA <=> Crotonoyl-CoA + H2O (R03026, EC 4.2.1.17). Catalysed by enoyl-CoA hydratase: echA1 (CKALI_01230).
  Acetoacetyl-CoA => Acetyl-CoA. 2 Acetyl-CoA <=> CoA + Acetoacetyl-CoA (R00238, EC 2.3.1.9). Catalysed by acetyl-CoA C-acetyltransferase: CKALI_01220.
  Enzyme N6-(dihydrolipoyl)lysine => Enzyme N6-(lipoyl)lysine. Enzyme N6-(dihydrolipoyl)lysine + NAD+ <=> Enzyme N6-(lipoyl)lysine + NADH + H+ (R07618, EC 1.8.1.4). Catalysed by dihydrolipoyl dehydrogenase: lpd (CKALI_10660).
